Glycosylphosphatidylinositol (GPI)-anchor biosynthesis - Cephus cinctus (wheat stem sawfly)
KEGG pathway ccin00563
Organism: Cephus cinctus (wheat stem sawfly) (Eukaryotes > Animals > Insects > Hymenoptera)
Projected from a reference pathway through KEGG orthologs, so not all of it need apply to this organism.
Class: Metabolism > Glycan biosynthesis and metabolism

## GPI-anchor remodeling (module M00983, complete in this genome)
1) C22970 => C22971. C22970 + H2O <=> C22971 + Hexadecanoic acid (R13398, EC 3.-.-.-). Catalysed by GPI inositol-deacylase: PGAP1 (107273326).
2) C22971 => C22963. C22971 + H2O <=> C22963 + Ethanolamine phosphate (R13399, EC 3.1.-.-). Catalysed by ethanolamine phosphate phosphodiesterase: PGAP5 (107272283).
3) C22963 => C22964. C22963 + H2O <=> C22964 + Unsaturated fatty acid (R13394, EC 3.1.1.-). Catalysed by post-GPI attachment to proteins factor 3: PGAP3 (107269191).
4) C22964 => C22965. C22964 + Stearoyl-CoA <=> C22965 + CoA (R13396, EC 2.3.1.-). Catalysed by post-GPI attachment to proteins factor 2: 107273137, 107274476.

## GPI-anchor biosynthesis, core oligosaccharide (module M00065, partly present)
1) 1-Phosphatidyl-D-myo-inositol => (GlcNAc)1 (Ino-P)1. UDP-N-acetyl-D-glucosamine + 1-Phosphatidyl-D-myo-inositol <=> UDP + G00143 (R05916, EC 2.4.1.198). Catalysed by phosphatidylinositol N-acetylglucosaminyltransferase subunit A: PIG-A (107263615); phosphatidylinositol N-acetylglucosaminyltransferase subunit C: PIG-C (107271243); phosphatidylinositol N-acetylglucosaminyltransferase subunit Q: PIG-Q (107273980); phosphatidylinositol N-acetylglucosaminyltransferase subunit P: PIG-P (107270038).
2) (GlcNAc)1 (Ino-P)1 => (GlcN)1 (Ino-P)1. G00143 + H2O <=> G00144 + Acetate (R05917, EC 3.5.1.89). Catalysed by N-acetylglucosaminylphosphatidylinositol deacetylase: PIG-L (107266937).
3) (GlcN)1 (Ino-P)1 => (GlcN)1 (Ino(acyl)-P)1. G00144 + Palmitoyl-CoA <=> G00145 + CoA (R05918, EC 2.3.-.-). Catalysed by glucosaminylphosphatidylinositol acyltransferase: 107272276.
4) (GlcN)1 (Ino(acyl)-P)1 => (GlcN)1 (Ino(acyl)-P)1 (Man)1. Dolichyl phosphate D-mannose + G00145 <=> Dolichyl phosphate + G00146 (R05919, EC 2.4.1.-). Catalysed by GPI mannosyltransferase 1 subunit M: PIG-M (107272737); GPI mannosyltransferase 1 subunit X: 107268752.
5) (GlcN)1 (Ino(acyl)-P)1 (Man)1 <=> (GlcN)1 (Ino(acyl)-P)1 (Man)2. G00146 + Dolichyl phosphate D-mannose <=> G13128 + Dolichyl phosphate (R12350, EC 2.4.1.-). Catalysed by GPI mannosyltransferase 2: PIG-V (107268263).
6) (GlcN)1 (Ino(acyl)-P)1 (Man)2 <=> (GlcN)1 (Ino(acyl)-P)1 (Man)2 (EtN)1 (P)1. G13128 + Phosphatidylethanolamine <=> G00148 + 1,2-Diacyl-sn-glycerol (R12351, EC 2.7.-.-). Catalysed by GPI ethanolamine phosphate transferase 1: PIG-N (107262831).
7) (GlcN)1 (Ino(acyl)-P)1 (Man)2 (EtN)1 (P)1 => (GlcN)1 (Ino(acyl)-P)1 (Man)3 (EtN)1 (P)1. Dolichyl phosphate D-mannose + G00148 <=> Dolichyl phosphate + G00149 (R05922, EC 2.4.1.-). Catalysed by GPI mannosyltransferase 3: PIG-B (107270222).
8) (GlcN)1 (Ino(acyl)-P)1 (Man)3 (EtN)1 (P)1 => (GlcN)1 (Ino(acyl)-P)1 (Man)3 (EtN)2 (P)2. Phosphatidylethanolamine + G00149 <=> 1,2-Diacyl-sn-glycerol + G13044 (R08107, EC 2.7.-.-). Catalysed by GPI ethanolamine phosphate transferase 2/3 subunit F: PIG-F (107265068); GPI ethanolamine phosphate transferase 3 subunit O: PIG-O (107267060).
9) (GlcN)1 (Ino(acyl)-P)1 (Man)3 (EtN)2 (P)2 => (GlcN)1 (Ino(acyl)-P)1 (Man)3 (EtN)3 (P)3. Phosphatidylethanolamine + G13044 <=> 1,2-Diacyl-sn-glycerol + G13152 (R12702, EC 2.7.-.-). Catalysed by GPI ethanolamine phosphate transferase 2/3 subunit F: PIG-F; ethanolamine phosphate transferase 2 subunit G: PIG-G (107273953).

## Further reactions
* Dolichyl phosphate D-mannose + (GlcN)1 (Ino(acyl)-P)1 (Man)3 (EtN)1 (P)1 => (GlcN)1 (Ino(acyl)-P)1 (Man)4 (EtN)1 (P)1. Dolichyl phosphate D-mannose + G00149 <=> Dolichyl phosphate + G00140 (R07129, EC 2.4.1.-). Catalysed by GPI mannosyltransferase 4: PIG-Z (107264065).
* (GlcN)1 (Ino(acyl)-P)1 (Man)4 (EtN)1 (P)1 + Phosphatidylethanolamine => (GlcN)1 (Ino(acyl)-P)1 (Man)4 (EtN)2 (P)2. Phosphatidylethanolamine + G00140 <=> 1,2-Diacyl-sn-glycerol + G00141 (R05923, EC 2.7.-.-). Catalysed by GPI ethanolamine phosphate transferase 2/3 subunit F: PIG-F; GPI ethanolamine phosphate transferase 3 subunit O: PIG-O.
* (GlcN)1 (Ino(acyl)-P)1 (Man)4 (EtN)2 (P)2 + Phosphatidylethanolamine => (GlcN)1 (Ino(acyl)-P)1 (Man)4 (EtN)3 (P)3. Phosphatidylethanolamine + G00141 <=> 1,2-Diacyl-sn-glycerol + G00151 (R05924, EC 2.7.-.-). Catalysed by GPI ethanolamine phosphate transferase 2/3 subunit F: PIG-F; ethanolamine phosphate transferase 2 subunit G: PIG-G.
* C22972 => Hexadecanoic acid + C22966. C22972 + H2O <=> C22966 + Hexadecanoic acid (R12687, EC 3.-.-.-). Catalysed by GPI inositol-deacylase: PGAP1.

## Other genes on the map
* GAA1 (107270343): glycosylphosphatidylinositol anchor attachment 1 protein isoform X1 [K05289]
* PIG-K (107267021): putative GPI-anchor transamidase [K05290]
* PIG-S (107266213): GPI transamidase component PIG-S isoform X1 [K05291]
* PIG-T (107269332): GPI transamidase component PIG-T [K05292]
* PIG-U (107273715): phosphatidylinositol glycan anchor biosynthesis class U protein isoform X2 [K05293]

## Modules complete in this genome
* GPI-anchor remodeling (M00983)
